Alanine, aspartate and glutamate metabolism - Candidatus Planktophila vernalis
KEGG pathway pvn00250
Organism: Candidatus Planktophila vernalis (Prokaryotes > Bacteria > Actinomycetota > Planktophila)
Derived from the reference map by orthology, which does not show that the pathway is active here.
Class: Metabolism > Amino acid metabolism

GABA (gamma-Aminobutyrate) shunt (module M00027, partly present):
1. L-Glutamate => 4-Aminobutanoate. Reaction R00261. No gene is listed for this step.
2. 4-Aminobutanoate <=> Succinate semialdehyde. 4-Aminobutanoate + 2-Oxoglutarate <=> Succinate semialdehyde + L-Glutamate (R01648, EC 2.6.1.19). Catalysed by 4-aminobutyrate aminotransferase / (S)-3-amino-2-methylpropionate transaminase / 5-aminovalerate transaminase: A7sIIA15_01940.
3. Succinate semialdehyde => Succinate. Succinate semialdehyde + NAD+ + H2O <=> Succinate + NADH + H+ (R00713, EC 1.2.1.16). Catalysed by succinate-semialdehyde dehydrogenase / glutarate-semialdehyde dehydrogenase: A7sIIA15_00250. Alternatively: Succinate semialdehyde + NADP+ + H2O <=> Succinate + NADPH + H+ (R00714, EC 1.2.1.16, 1.2.1.79). Catalysed by succinate-semialdehyde dehydrogenase / glutarate-semialdehyde dehydrogenase: A7sIIA15_00250.

Further reactions:
- L-Glutamate <=> Ammonia + 2-Oxoglutarate. L-Glutamate + NAD+ + H2O <=> 2-Oxoglutarate + Ammonia + NADH + H+ (R00243, EC 1.4.1.3). Catalysed by glutamate dehydrogenase (NAD(P)+): A7sIIA15_00155.
- L-Glutamate <=> Ammonia + 2-Oxoglutarate. L-Glutamate + NADP+ + H2O <=> 2-Oxoglutarate + Ammonia + NADPH + H+ (R00248, EC 1.4.1.13, 1.4.1.3). Catalysed by glutamate dehydrogenase (NAD(P)+): A7sIIA15_00155; glutamate synthase (NADPH) large chain: A7sIIA15_04095; glutamate synthase (NADPH) small chain: gltD (A7sIIA15_04090).
- L-Glutamine + 2-Oxoglutarate => L-Glutamate. 2 L-Glutamate + NADP+ <=> L-Glutamine + 2-Oxoglutarate + NADPH + H+ (R00114, EC 1.4.1.13). Catalysed by glutamate synthase (NADPH) large chain: A7sIIA15_04095; glutamate synthase (NADPH) small chain: gltD.
- L-Glutamate => L-Glutamine. ATP + L-Glutamate + Ammonia <=> ADP + Orthophosphate + L-Glutamine (R00253, EC 6.3.1.2). Catalysed by glutamine synthetase: A7sIIA15_02050, A7sIIA15_02815, A7sIIA15_03040.
- L-Glutamine => Ammonia + L-Glutamate. L-Glutamine + H2O <=> L-Glutamate + Ammonia (R00256, EC 3.5.1.2, 6.3.5.5). Catalysed by carbamoyl-phosphate synthase large subunit: A7sIIA15_03450; carbamoyl-phosphate synthase small subunit: A7sIIA15_03445; phosphoribosylformylglycinamidine synthase subunit PurQ / glutaminase: A7sIIA15_00355.
- L-Glutamine => Carbamoyl phosphate. 2 ATP + L-Glutamine + HCO3- + H2O <=> 2 ADP + Orthophosphate + L-Glutamate + Carbamoyl phosphate (R00575, EC 6.3.5.5). Catalysed by carbamoyl-phosphate synthase large subunit: A7sIIA15_03450; carbamoyl-phosphate synthase small subunit: A7sIIA15_03445.
- L-Glutamine => D-Glucosamine 6-phosphate. L-Glutamine + D-Fructose 6-phosphate <=> L-Glutamate + D-Glucosamine 6-phosphate (R00768, EC 2.6.1.16). Catalysed by glutamine---fructose-6-phosphate transaminase (isomerizing): A7sIIA15_01195.
- L-Glutamine => 5-Phosphoribosylamine. 5-Phosphoribosylamine + Diphosphate + L-Glutamate <=> L-Glutamine + 5-Phospho-alpha-D-ribose 1-diphosphate + H2O (R01072, EC 2.4.2.14). Catalysed by amidophosphoribosyltransferase: A7sIIA15_00370.
- L-Aspartate <=> Oxaloacetate. L-Aspartate + 2-Oxoglutarate <=> Oxaloacetate + L-Glutamate (R00355, EC 2.6.1.1). Catalysed by aspartate aminotransferase: A7sIIA15_00920.
- L-Aspartate => N6-(1,2-Dicarboxyethyl)-AMP. GTP + IMP + L-Aspartate <=> GDP + Orthophosphate + N6-(1,2-Dicarboxyethyl)-AMP (R01135, EC 6.3.4.4). Catalysed by adenylosuccinate synthase: A7sIIA15_00330.
- N6-(1,2-Dicarboxyethyl)-AMP => Fumarate. N6-(1,2-Dicarboxyethyl)-AMP <=> Fumarate + AMP (R01083, EC 4.3.2.2). Catalysed by adenylosuccinate lyase: A7sIIA15_00340.
- L-Aspartate => N-Carbamoyl-L-aspartate. Carbamoyl phosphate + L-Aspartate <=> Orthophosphate + N-Carbamoyl-L-aspartate (R01397, EC 2.1.3.2). Catalysed by aspartate carbamoyltransferase catalytic subunit: A7sIIA15_03435.
- L-Aspartate => N-(L-Arginino)succinate. ATP + L-Citrulline + L-Aspartate <=> AMP + Diphosphate + N-(L-Arginino)succinate (R01954, EC 6.3.4.5). Catalysed by argininosuccinate synthase: A7sIIA15_05370.
- N-(L-Arginino)succinate => Fumarate. N-(L-Arginino)succinate <=> Fumarate + L-Arginine (R01086, EC 4.3.2.1). Catalysed by argininosuccinate lyase: A7sIIA15_03820.
